Purine nucleoside salvage in Choanephora cucurbitarum

Class: Purine metabolism. Proteins placed by automatic annotation (unreviewed entries).

Other members. Genes: A0J61_11413 (A0A1C7MUR0), A0J61_08706 (A0A1C7N299)
